D-ribose degradation in Gilliamella apicola

Class: Carbohydrate metabolism. Proteins placed by automatic annotation (unreviewed entries).

Sub-pathway: D-ribose 5-phosphate from beta-D-ribopyranose
Step 1 of 2: D-ribose pyranase (EC 5.4.99.62). Genes: rbsD (DKK70_11590, A0A2V4E4E1)
  beta-D-ribopyranose = beta-D-ribofuranose [RHEA:25432]
Step 2 of 2: ribokinase (EC 2.7.1.15). Genes: rbsK (DKK70_14555, A0A2V4DSY5), rbsK (DKK70_11570, A0A2V4DWL5)
  D-ribose + ATP = D-ribose 5-phosphate + ADP + H(+) [RHEA:13697]

Not placed at a step:
Member: deoxyribokinase (EC 2.7.1.229). Genes: rbsK (DKK70_15115, A0A2V4DY81)
  2-deoxy-D-ribose + ATP = 2-deoxy-D-ribose 5-phosphate + ADP + H(+) [RHEA:30871]
